# Staphylococcus aureus AR_0228

Carbohydrate-active enzymes of this genome, by CAZy family (locus or protein name [GenBank protein]).
Taxonomy ID: 1280
Lineage: cellular organisms; Bacteria; Bacillati; Bacillota; Bacilli; Caryophanales; Staphylococcaceae; Staphylococcus
Glycoside Hydrolases (GH) in 15 proteins; GlycosylTransferases (GT) in 23 proteins; Polysaccharide Lyases (PL) in 1 proteins; Carbohydrate Esterases (CE) in 2 proteins; Carbohydrate-Binding Modules (CBM) in 6 proteins

GH1 (2): CSB84_2289 (LacG) [AWQ68733.1]; CSB84_0265 (BglA) [AWQ69808.1]
GH13 (2): CSB84_0449 (TreC) [AWQ69648.1]; CSB84_1309 (MalA) [AWQ70144.1]
GH32 (1): CSB84_2129 [AWQ68315.1]
GH73 (6): CSB84_0898 [AWQ70112.1]; CSB84_1776 (AtL) [AWQ68401.1]; CSB84_2741 [AWQ68656.1]; CSB84_2405 [AWQ70187.1]; CSB84_1922 [AWQ69491.1]; CSB84_1045 [AWQ69231.1]
GH170 (1): CSB84_0191 [AWQ69002.1]
GHnc (3): CSB84_2062 [AWQ69075.1]; CSB84_2191 [AWQ67931.1]; CSB84_2666 [AWQ68962.1]
GT2 (5): CSB84_2659 (CrtQ) [AWQ69043.1]; CSB84_0706 [AWQ68307.1]; CSB84_0636 [AWQ67991.1]; CSB84_0257 [AWQ70490.1]; CSB84_2764 (PgaC) [AWQ68360.1]
GT4 (8): CSB84_1793 (fragment) [AWQ68718.1]; CSB84_0162 (fragment) [AWQ69684.1]; CSB84_0561 [AWQ69412.1]; CSB84_0132 (fragment) [AWQ69136.1]; CSB84_0560 [AWQ68792.1]; CSB84_2745 (GtfA) [AWQ68787.1]; CSB84_0159 [AWQ69450.1]; CSB84_1361 (BshA) (fragment) [AWQ69729.1]
GT8 (1): CSB84_2744 (GtfB) [AWQ69910.1]
GT26 (1): CSB84_0632 [AWQ69374.1]
GT28 (3): CSB84_1403 (fragment) [AWQ69952.1]; CSB84_1402 (MurG) (fragment) [AWQ68149.1]; CSB84_1812 (UgtP) [AWQ67968.1]
GT51 (3): CSB84_1086 [AWQ69739.1]; CSB84_1369 [AWQ70251.1]; CSB84_0907 (MgT) [AWQ70278.1]
GT119 (2): CSB84_1716 [AWQ68690.1]; CSB84_2179 [AWQ70209.1]
PL8 (1): CSB84_2302 [AWQ67817.1]
CE4 (1): CSB84_2766 (IcaB) [AWQ67918.1]
CE9 (1): CSB84_0703 (NagA) [AWQ68846.1]
CBM50 (4): CSB84_1576 [AWQ69965.1]; CSB84_0111 (SpA) [AWQ70081.1]; CSB84_0754 [AWQ69468.1]; CSB84_1341 (EbpS) [AWQ68933.1]
CBM50+CBM50 (1): CSB84_0664 [AWQ68580.1]
CBM50+CBM50+CBM50 (1): CSB84_0438 [AWQ70533.1]